Organism: Dioscorea dumetorum
Source: MapMan bin assignment (PLAZA 5.0)

Genes assigned to this bin (2):
- DDU524G0417
- DDU694G0020

MapMan bin: Cellular respiration > oxidative phosphorylation > ATP synthase complex > assembly > chaperone (ATP12)
Identifier: 2.4.6.3.3
Parent bin: Cellular respiration > oxidative phosphorylation > ATP synthase complex > assembly
